(S)-3-hydroxy-3-methylglutaryl-CoA degradation in Molothrus ater

Class: Metabolic intermediate metabolism. Proteins placed by automatic annotation (unreviewed entries).

Sub-pathway: acetoacetate from (S)-3-hydroxy-3-methylglutaryl-CoA
Step 1 of 1: hydroxymethylglutaryl-CoA lyase (EC 4.1.3.4). Genes: Hmgcl (MOLATE_R09076, A0A7L3VMR5), Hmgcll1 (MOLATE_R02669, A0A7L3VMV1)
  (3S)-3-hydroxy-3-methylglutaryl-CoA = acetoacetate + acetyl-CoA [RHEA:24404]
